Valine, leucine and isoleucine degradation - Mycobacterium lentiflavum
KEGG pathway mlw00280
Organism: Mycobacterium lentiflavum (Prokaryotes > Bacteria > Actinomycetota > Mycobacterium)
Derived from the reference map by orthology, which does not show that the pathway is active here.
Class: Metabolism > Amino acid metabolism

Propanoyl-CoA metabolism, propanoyl-CoA => succinyl-CoA (module M00741, complete in this genome):
(1) Propanoyl-CoA => (S)-Methylmalonyl-CoA. ATP + Propanoyl-CoA + HCO3- <=> ADP + Orthophosphate + (S)-Methylmalonyl-CoA (R01859, EC 6.4.1.3). Catalysed by acetyl-CoA/propionyl-CoA/long-chain acyl-CoA carboxylase, biotin carboxylase, biotin carboxyl carrier protein: MJO58_06065; acetyl-CoA/propionyl-CoA carboxylase carboxyl transferase subunit: MJO58_16840; propionyl-CoA/long-chain acyl-CoA carboxylase carboxyl transferase subunit: MJO58_06090; acyl-CoA carboxylase epsilon subunit: MJO58_06085.
(2) (S)-Methylmalonyl-CoA <=> (R)-Methylmalonyl-CoA. (R)-Methylmalonyl-CoA <=> (S)-Methylmalonyl-CoA (R02765, EC 5.1.99.1). Catalysed by methylmalonyl-CoA/ethylmalonyl-CoA epimerase: mce (MJO58_20055).
(3) (R)-Methylmalonyl-CoA <=> Succinyl-CoA (R00833, EC 5.4.99.2). Catalysed by methylmalonyl-CoA mutase: mutA (MJO58_11515), scpA (MJO58_11520); methylmalonyl-CoA mutase, N-terminal domain: MJO58_23970; methylmalonyl-CoA mutase, C-terminal domain: MJO58_23965.

Leucine degradation, leucine => acetoacetate + acetyl-CoA (module M00036, partly present):
(1) L-Leucine <=> 4-Methyl-2-oxopentanoate. L-Leucine + 2-Oxoglutarate <=> 4-Methyl-2-oxopentanoate + L-Glutamate (R01090, EC 2.6.1.42). Catalysed by branched-chain amino acid aminotransferase: MJO58_16520.
(2) 4-Methyl-2-oxopentanoate + Enzyme N6-(lipoyl)lysine => [Dihydrolipoyllysine-residue (2-methylpropanoyl)transferase] S-(3-methylbutanoyl)dihydrolipoyllysine. Reaction R07601 then R07602. No gene is listed for this step.
(3) [Dihydrolipoyllysine-residue (2-methylpropanoyl)transferase] S-(3-methylbutanoyl)dihydrolipoyllysine => 3-Methylbutanoyl-CoA + Enzyme N6-(dihydrolipoyl)lysine. Reaction R04097. No gene is listed for this step.
(4) Enzyme N6-(dihydrolipoyl)lysine => Enzyme N6-(lipoyl)lysine. Enzyme N6-(dihydrolipoyl)lysine + NAD+ <=> Enzyme N6-(lipoyl)lysine + NADH + H+ (R07618, EC 1.8.1.4). Catalysed by dihydrolipoyl dehydrogenase: lpdA (MJO58_03680).
(5) From the product of step 3: 3-Methylbutanoyl-CoA => 3-Methylcrotonyl-CoA. 3-Methylbutanoyl-CoA + FAD <=> 3-Methylcrotonyl-CoA + FADH2 (R04095, EC 1.3.8.7). Catalysed by acyl-CoA dehydrogenase: MJO58_00220, MJO58_00795, MJO58_01515, MJO58_01685, MJO58_02280, MJO58_07140, MJO58_07200, MJO58_07840, MJO58_12960, MJO58_15385, MJO58_22725, MJO58_23690, MJO58_26530.
(6) 3-Methylcrotonyl-CoA => 3-Methylglutaconyl-CoA. ATP + 3-Methylcrotonyl-CoA + HCO3- <=> ADP + Orthophosphate + 3-Methylglutaconyl-CoA (R04138, EC 6.4.1.4). Catalysed by 3-methylcrotonyl-CoA carboxylase alpha subunit: MJO58_19285; 3-methylcrotonyl-CoA carboxylase beta subunit: MJO58_19290.
(7) 3-Methylglutaconyl-CoA <=> (S)-3-Hydroxy-3-methylglutaryl-CoA. Reaction R02085. No gene is listed for this step.
(8) (S)-3-Hydroxy-3-methylglutaryl-CoA => Acetoacetate. (S)-3-Hydroxy-3-methylglutaryl-CoA <=> Acetyl-CoA + Acetoacetate (R01360, EC 4.1.3.4). Catalysed by hydroxymethylglutaryl-CoA lyase: MJO58_07150.

Further reactions:
(S)-2-Methylbutanoyl-CoA => 2-Methylbut-2-enoyl-CoA. (S)-2-Methylbutanoyl-CoA + Acceptor <=> 2-Methylbut-2-enoyl-CoA + Reduced acceptor (R03172, EC 1.3.8.5, 1.3.8.7). Catalysed by acyl-CoA dehydrogenase: MJO58_00220, MJO58_00795, MJO58_01515, MJO58_01685, MJO58_02280, MJO58_07140, MJO58_07200, MJO58_07840, MJO58_12960, MJO58_15385, MJO58_22725, MJO58_23690, MJO58_26530; short-chain 2-methylacyl-CoA dehydrogenase: MJO58_19280.
2-Methylbut-2-enoyl-CoA => (2S,3S)-3-Hydroxy-2-methylbutanoyl-CoA. (2S,3S)-3-Hydroxy-2-methylbutanoyl-CoA <=> 2-Methylbut-2-enoyl-CoA + H2O (R04204, EC 4.2.1.17). Catalysed by enoyl-CoA hydratase: MJO58_11400, MJO58_19255, MJO58_21590; 3-hydroxyacyl-CoA dehydrogenase / enoyl-CoA hydratase / 3-hydroxybutyryl-CoA epimerase: MJO58_23340.
(2S,3S)-3-Hydroxy-2-methylbutanoyl-CoA <=> 2-Methylacetoacetyl-CoA. (2S,3S)-3-Hydroxy-2-methylbutanoyl-CoA + NAD+ <=> 2-Methylacetoacetyl-CoA + NADH + H+ (R04203, EC 1.1.1.35). Catalysed by 3-hydroxyacyl-CoA dehydrogenase / enoyl-CoA hydratase / 3-hydroxybutyryl-CoA epimerase: MJO58_23340.
2-Methylacetoacetyl-CoA => Propanoyl-CoA + Acetyl-CoA. Propanoyl-CoA + Acetyl-CoA <=> CoA + 2-Methylacetoacetyl-CoA (R00927, EC 2.3.1.16). Catalysed by acetyl-CoA acyltransferase: MJO58_06420, MJO58_09445, MJO58_21185, MJO58_23680, MJO58_24955, MJO58_25015.
Acetyl-CoA <=> Acetoacetyl-CoA. 2 Acetyl-CoA <=> CoA + Acetoacetyl-CoA (R00238, EC 2.3.1.16, 2.3.1.9). Catalysed by acetyl-CoA C-acetyltransferase: MJO58_24955, MJO58_25015, MJO58_02355, MJO58_07855, MJO58_13130, MJO58_13890, MJO58_17595, MJO58_19895, MJO58_20050, MJO58_21575, MJO58_22800, MJO58_23065, MJO58_23345, MJO58_23905, MJO58_24840; acetyl-CoA acyltransferase: MJO58_06420, MJO58_09445, MJO58_21185, MJO58_23680, MJO58_24955, MJO58_25015.
2-Methylpropanoyl-CoA => 2-Methylprop-2-enoyl-CoA. 2-Methylpropanoyl-CoA + Acceptor <=> 2-Methylprop-2-enoyl-CoA + Reduced acceptor (R02661, EC 1.3.8.5, 1.3.8.7). Catalysed by acyl-CoA dehydrogenase: MJO58_00220, MJO58_00795, MJO58_01515, MJO58_01685, MJO58_02280, MJO58_07140, MJO58_07200, MJO58_07840, MJO58_12960, MJO58_15385, MJO58_22725, MJO58_23690, MJO58_26530; short-chain 2-methylacyl-CoA dehydrogenase: MJO58_19280.
2-Methylprop-2-enoyl-CoA => (S)-3-Hydroxyisobutyryl-CoA. 2-Methylprop-2-enoyl-CoA + H2O <=> (S)-3-Hydroxyisobutyryl-CoA (R04224, EC 4.2.1.17). Catalysed by enoyl-CoA hydratase: MJO58_11400, MJO58_19255, MJO58_21590; 3-hydroxyacyl-CoA dehydrogenase / enoyl-CoA hydratase / 3-hydroxybutyryl-CoA epimerase: MJO58_23340.
(S)-3-Hydroxyisobutyrate <=> (S)-Methylmalonate semialdehyde. (S)-3-Hydroxyisobutyrate + NAD+ <=> (S)-Methylmalonate semialdehyde + NADH + H+ (R05066, EC 1.1.1.31). Catalysed by 3-hydroxyisobutyrate dehydrogenase: mmsB (MJO58_05075).
(S)-Methylmalonate semialdehyde => Methylmalonate. (S)-Methylmalonate semialdehyde + NAD+ + H2O <=> Methylmalonate + NADH + H+ (R03869, EC 1.2.1.3). Catalysed by aldehyde dehydrogenase (NAD+): MJO58_00520, MJO58_01385, MJO58_01665, MJO58_02235, MJO58_19480, MJO58_20870, MJO58_21190, MJO58_24470.
3-Methylcrotonyl-CoA <=> 3-Hydroxyisovaleryl-CoA. 3-Hydroxyisovaleryl-CoA <=> 3-Methylcrotonyl-CoA + H2O (R04137, EC 4.2.1.17). Catalysed by enoyl-CoA hydratase: MJO58_11400, MJO58_19255, MJO58_21590; 3-hydroxyacyl-CoA dehydrogenase / enoyl-CoA hydratase / 3-hydroxybutyryl-CoA epimerase: MJO58_23340.
Acetoacetate <=> Acetoacetyl-CoA. Succinyl-CoA + Acetoacetate <=> Succinate + Acetoacetyl-CoA (R00410, EC 2.8.3.5). Catalysed by 3-oxoacid CoA-transferase subunit B: MJO58_03100.
Acetoacetate => Acetoacetyl-CoA. ATP + Acetoacetate + CoA <=> AMP + Diphosphate + Acetoacetyl-CoA (R01357, EC 6.2.1.16). Catalysed by acetoacetyl-CoA synthetase: MJO58_22575.
L-Valine <=> 3-Methyl-2-oxobutanoic acid. L-Valine + 2-Oxoglutarate <=> 3-Methyl-2-oxobutanoic acid + L-Glutamate (R01214, EC 2.6.1.42). Catalysed by branched-chain amino acid aminotransferase: MJO58_16520.
2-Methyl-3-oxopropanoate => Propanoyl-CoA. 2-Methyl-3-oxopropanoate + CoA + NAD+ <=> Propanoyl-CoA + CO2 + NADH + H+ (R00922, EC 1.2.1.27). Catalysed by malonate-semialdehyde dehydrogenase (acetylating) / methylmalonate-semialdehyde dehydrogenase: MJO58_05085.
L-Isoleucine <=> (S)-3-Methyl-2-oxopentanoic acid. L-Isoleucine + 2-Oxoglutarate <=> (S)-3-Methyl-2-oxopentanoic acid + L-Glutamate (R02199, EC 2.6.1.42). Catalysed by branched-chain amino acid aminotransferase: MJO58_16520.
L-3-Aminoisobutanoate <=> (S)-Methylmalonate semialdehyde. L-3-Aminoisobutanoate + 2-Oxoglutarate <=> (S)-Methylmalonate semialdehyde + L-Glutamate (R04188, EC 2.6.1.22). Catalysed by 4-aminobutyrate aminotransferase / (S)-3-amino-2-methylpropionate transaminase / 5-aminovalerate transaminase: gabT (MJO58_10635).

Modules complete in this genome:
Propanoyl-CoA metabolism, propanoyl-CoA => succinyl-CoA (M00741)
